A KEGG organism pathway
Organism: Ignicoccus hospitalis (Prokaryotes > Archaea > Thermoproteota > Ignicoccus)
Derived from the reference map by orthology, which does not show that the pathway is active here.

[Genes]
Igni_0577: RNA-binding protein (consists of S1 domain and a Zn-ribbon domain)-like protein [K07573]
Igni_0211: ribosomal RNA-processing protein RRP4 [K03679]
Igni_0209: ribosomal RNA-processing protein RRP42 [K12589]
Igni_0210: ribosomal RNA-processing protein RRP41/SKI6 [K11600]
Igni_1007: enolase [K01689; EC 4.2.1.11]

The pathway described above: RNA degradation - Ignicoccus hospitalis
KEGG pathway iho03018
Class: Genetic Information Processing > Folding, sorting and degradation

The correct processing, quality control and turnover of cellular RNA molecules are critical to many aspects in the expression of genetic information. In eukaryotes, two major pathways of mRNA decay exist and both pathways are initiated by poly(A) shortening of the mRNA. In the 5' to 3' pathway, this is followed by decapping which then permits the 5' to 3' exonucleolytic degradation of transcripts. In the 3' to 5' pathway, the exosome, a large multisubunit complex, plays a key role. The exosome exists in archaeal cells, too. In bacteria, endoribonuclease E, a key enzyme involved in RNA decay and processing, organizes a protein complex called degradosome. RNase E or R interacts with the phosphate-dependent exoribonuclease polynucleotide phosphorylase, DEAD-box helicases, and additional factors in the RNA-degrading complex.
